Tetrahydrofolate interconversion in Candidatus Kinetoplastidibacterium desouzai TCC079E

Class: One-carbon metabolism. Proteins placed by automatic annotation (unreviewed entries).

Member: glycine hydroxymethyltransferase (EC 2.1.2.1). Genes: glyA (CDSE_0028, M1LSR4)
  (6R)-5,10-methylene-5,6,7,8-tetrahydrofolate + glycine + H2O = (6S)-5,6,7,8-tetrahydrofolate + L-serine [RHEA:15481]
Member: methylenetetrahydrofolate dehydrogenase (NADP(+)) (EC 1.5.1.5); methenyltetrahydrofolate cyclohydrolase (EC 3.5.4.9). Genes: folD (CDSE_0546, M1LU84)
  (6R)-5,10-methylene-5,6,7,8-tetrahydrofolate + NADP(+) = (6R)-5,10-methenyltetrahydrofolate + NADPH [RHEA:22812]
  (6R)-5,10-methenyltetrahydrofolate + H2O = (6R)-10-formyltetrahydrofolate + H(+) [RHEA:23700]
